Organism: Cyclopterus lumpus. Proteins placed by automatic annotation (unreviewed entries).

Sub-pathway: D-glyceraldehyde 3-phosphate and acetaldehyde from 2-deoxy-alpha-D-ribose 1-phosphate
Step 2 of 2: deoxyribose-phosphate aldolase (EC 4.1.2.4). Genes: dera (A0A8C3A193)
  2-deoxy-D-ribose 5-phosphate = D-glyceraldehyde 3-phosphate + acetaldehyde [RHEA:12821]

Pathway: 2-deoxy-D-ribose 1-phosphate degradation (carbohydrate degradation) in Cyclopterus lumpus.
